Ephedrine B2-Adrenergic Bronchodilation Action Pathway (SMP0126111)

Organism: Homo sapiens
Category: Metabolite Pathway / Drug Action

Description
Ephedrine is an alpha and beta-adrenergic agonist indicated to treat hypotension under anesthesia, allergic conditions, bronchial asthma, and nasal congestion. It is administered as an intravenous injection, and can be found under the brand names Akovaz, Bronkaid, Corphedra, Emerphed, Primatene, and Rezipres. Ephedrine increases blood pressure by stimulating heart rate and cardiac output and variably increasing peripheral resistance. It causes bronchodilation due to the activation of beta-adrenergic receptors in the lungs. Ephedrine is a direct and indirect sympathomimetic amine. As a direct effect, ephedrine activates alpha-adrenergic and beta-adrenergic receptors. Ephedrine acts as an agonist of alpha-1, beta-1 and beta-2-adrenergic receptors. Ephedrine binds to the beta-2 adrenergic receptor, the G protein signalling cascade begins. The alpha and beta/gamma subunits of the G protein separate and GDP is replaced with GTP on the alpha subunit. This alpha subunit then activates adenylyl cyclase which converts ATP to cAMP. cAMP then activates protein kinase A (PKA) which in turn phosphorylates targets and inhibits MLCK through decreased calcium levels causing muscle relaxation. PKA can phosphorylate certain Gq-coupled receptors as well as phospholipase C (PLC) and thereby inhibit G protein-coupled receptor (GPCR) -PLC-mediated phosphoinositide (PI) generation, and thus calcium flux. PKA phosphorylates the inositol 1,4,5-trisphosphate (IP3) receptor to reduce its affinity for IP3 and further limit calcium mobilization. PKA phosphorylates myosin light chain kinase (MLCK) and decreases its affinity to calcium calmodulin, thus reducing activity and myosin light chain (MLC) phosphorylation. PKA also phosphorylates KCa++ channels in ASM, increasing their open-state probability (and therefore K+ efflux) and promoting hyperpolarization. Since myosine light chain kinase is not activated, Serine/threonine-protein phosphatase continues to dephosphorylate myosin LC-P, and more cannot be synthesized so myosin remains unbound from actin causing muscle relaxation. This smooth muscle relaxation causes the arteries and bronchioles to dilate. Some side effects of using ephedrine may include blurred vision, irregular heartbeat, headache, and tiredness.

Proteins
Myosin light chain kinase, smooth muscle (MYLK, Q15746); Adenylate cyclase type 9 (ADCY9, O60503); Beta-2 adrenergic receptor (ADRB2, P07550); Myosin light chain 3 (MYL3, P08590); Inositol 1,4,5-trisphosphate receptor type 1 (ITPR1, Q14643); Voltage-dependent L-type calcium channel subunit beta-1 (CACNB1, Q02641); Voltage-dependent L-type calcium channel subunit alpha-1C (CACNA1C, Q13936); Intermediate conductance calcium-activated potassium channel protein 4 (KCNN4, O15554); Guanine nucleotide-binding protein G(I)/G(S)/G(T) subunit beta-1 (GNB1, P62873); Guanine nucleotide-binding protein G(I)/G(S)/G(O) subunit gamma-12 (GNG12, Q9UBI6); Voltage-dependent calcium channel subunit alpha-2/delta-1 (CACNA2D1, P54289); Calmodulin; Phospholipase; Kinase

Genes in the diagram
PRKAR1A, PRKAR2A, PRKCA, PPP1CB, CALM1, PLCB1, GNAS

Compounds and other labels in the diagram
Calcium; diacylglycerol; Ephedrine; Guanosine diphosphate; Guanosine triphosphate; Guanosine triphosphate adenosine; Inhibition; Inositol 1,4,5-trisphosphate; Magnesium; Manganese; Phosphate; Phosphatidylinositol 4,5-bisphosphate; Potassium; Protein; Triphosphate

Reactions among these elements
1. Guanosine triphosphate => Guanosine diphosphate; catalyst: Guanine nucleotide-binding protein alpha-beta-gamma (GNAS, GNGT1, GNB1)

References
PMID 29126136, PMID 12648290, PMID 973934, PMID 3417683, PMID 3357795, PMID 2789520, PMID 10198165, PMID 8575746, PMID 9160829, PMID 6385987, PMID 7925473, PMID 12508121, PMID 2843813